Organism: Chlamydomonas reinhardtii
Source: MapMan bin assignment (MapMan 3, JGI v5.5)

Genes assigned to this bin (3):
- CHLRE_06g270100v5 (uncharacterized protein)
- CHLRE_06g289850v5 (uncharacterized protein)
- CHLRE_10g444700v5 (uncharacterized protein)

MapMan bin: major CHO metabolism > synthesis > starch > starch branching
Identifier: 2.1.2.3
Parent bin: major CHO metabolism > synthesis > starch
